Tyrosine, Tryptophan, and Phenylalanine Metabolism in Dokdonia pacifica DSM 25597
Subsystem of EMBL GEMs Dokdonia pacifica DSM 25597, a genome-scale metabolic model of Dokdonia pacifica DSM 25597. It holds 22 reactions and 20 genes.
The model file names no subsystems; reactions are grouped by the subsystem or pathway that their identifiers have in BiGG, VMH, KEGG or MetaCyc, so a group may be only a fragment of its pathway.

- D-Erythrose 4-phosphate + H2O + Phosphoenolpyruvate -> 2-Dehydro-3-deoxy-D-arabino-heptonate 7-phosphate + Phosphate in the cytosol. 3-deoxy-D-arabino-heptulosonate 7-phosphate synthetase (EC 2.5.1.54), encoded by WP_089373105.1.
- 2-Dehydro-3-deoxy-D-arabino-heptonate 7-phosphate -> 3-Dehydroquinate + Phosphate in the cytosol. 3-dehydroquinate synthase (EC 4.2.3.4), encoded by WP_089370920.1 or WP_089372715.1.
- 3-Dehydroquinate -> 3-Dehydroshikimate + H2O in the cytosol. 3-dehydroquinate dehydratase, irreversible (EC 4.2.1.10), encoded by WP_089371459.1.
- 3-Dehydroshikimate + H+ + Nicotinamide adenine dinucleotide phosphate - reduced <-> Nicotinamide adenine dinucleotide phosphate + Shikimate in the cytosol. Shikimate dehydrogenase (EC 1.1.1.282), encoded by WP_089371091.1.
- ATP + Shikimate -> ADP + H+ + Shikimate 5-phosphate in the cytosol. Shikimate kinase (EC 2.7.1.71), encoded by WP_089372715.1.
- Phosphoenolpyruvate + Shikimate 5-phosphate <-> 5-O-(1-Carboxyvinyl)-3-phosphoshikimate + Phosphate in the cytosol. 3-phosphoshikimate 1-carboxyvinyltransferase (EC 2.5.1.19), encoded by WP_089373096.1.
- 5-O-(1-Carboxyvinyl)-3-phosphoshikimate -> Chorismate + Phosphate in the cytosol. Chorismate synthase (EC 4.2.3.5), encoded by WP_089372330.1.
- Chorismate + L-Glutamine -> Anthranilate + L-Glutamate + H+ + Pyruvate in the cytosol. Anthranilate synthase (EC 4.1.3.27), encoded by WP_089372747.1 or WP_089372750.1 or (WP_089372749.1 and WP_089372750.1).
- Anthranilate + 5-Phospho-alpha-D-ribose 1-diphosphate -> Diphosphate + N-(5-Phospho-D-ribosyl)anthranilate in the cytosol. Anthranilate phosphoribosyltransferase (EC 2.4.2.18), encoded by WP_089372747.1 or WP_089372750.1.
- N-(5-Phospho-D-ribosyl)anthranilate -> 1-(2-Carboxyphenylamino)-1-deoxy-D-ribulose 5-phosphate in the cytosol. Phosphoribosylanthranilate isomerase (irreversible) (EC 5.3.1.24), encoded by WP_089372998.1.
- 1-(2-Carboxyphenylamino)-1-deoxy-D-ribulose 5-phosphate + H+ -> C'-(3-Indolyl)-glycerol 3-phosphate + CO2 + H2O in the cytosol. Indole-3-glycerol-phosphate synthase (EC 4.1.1.48), encoded by WP_089372746.1 or WP_089372998.1.
- C'-(3-Indolyl)-glycerol 3-phosphate + L-Serine -> Glyceraldehyde 3-phosphate + H2O + L-Tryptophan in the cytosol. Tryptophan synthase (indoleglycerol phosphate) (EC 4.2.1.20), encoded by WP_089372743.1 or (WP_089372743.1 and WP_089372744.1).
- C'-(3-Indolyl)-glycerol 3-phosphate -> Glyceraldehyde 3-phosphate + Indole in the cytosol. Tryptophan synthase (indoleglycerol phosphate) (EC 4.2.1.20), encoded by WP_089372743.1.
- Indole + L-Serine -> H2O + L-Tryptophan in the cytosol. Tryptophan synthase (indole) (EC 4.2.1.20), encoded by WP_089372744.1.
- 2-Oxoglutarate + L-Phenylalanine <-> L-Glutamate + Phenylpyruvate in the cytosol. Phenylalanine transaminase (EC 2.6.1.9), encoded by WP_089370532.1 or WP_089372644.1 or WP_089373107.1 or WP_089373216.1.
- 2-Oxoglutarate + L-Tyrosine <-> 3-(4-Hydroxyphenyl)pyruvate + L-Glutamate in the cytosol. Tyrosine transaminase (EC 2.6.1.1, 2.6.1.5, 2.6.1.57), encoded by WP_089370532.1 or WP_089372644.1 or WP_089373107.1 or WP_089373216.1.
- Coenzyme A + Phenylpyruvate + Ferredoxin (oxidized form 4:2) <-> CO2 + H+ + Phenylacetyl-CoA + Ferredoxin (reduced form 4:2) in the cytosol. Indolepyruvate ferredoxin oxidoreductase (phenylpyvurate), no gene assigned.
- Coenzyme A + Indolepyruvate + Ferredoxin (oxidized form 4:2) <-> CO2 + H+ + Ferredoxin (reduced form 4:2) + S-2-(indol-3-yl)acetyl-CoA in the cytosol. Indolepyruvate ferredoxin oxidoreductase, no gene assigned.
- Chorismate -> Prephenate in the cytosol. Chorismate mutase (EC 5.4.99.5), encoded by WP_089373105.1 or WP_089373108.1.
- Nicotinamide adenine dinucleotide + Prephenate -> 3-(4-Hydroxyphenyl)pyruvate + CO2 + Nicotinamide adenine dinucleotide - reduced in the cytosol. Prephenate dehydrogenase (EC 1.3.1.12), encoded by WP_089373106.1.
- H+ + Prephenate -> CO2 + H2O + Phenylpyruvate in the cytosol. Prephenate dehydratase (EC 4.2.1.91), encoded by WP_089373108.1.
- H+ + Indolepyruvate <-> CO2 + Indole 3 acetaldehyde in the cytosol. Indole 3 pyruvate decarboxylase (EC 4.1.1.74), no gene assigned.